Organism: Mus musculus
Source: Rat Genome Database disease ontology annotations
Evidence codes: ISO sequence orthology

Genes annotated directly (1):
- Cc2d2a (coiled-coil and C2 domain containing 2A): ISO from OMIM; ISO from ClinVar PMID:17576681

Disease: retinitis pigmentosa 93
A retinitis pigmentosa characterized by mild to moderate rod-cone dystrophy with onset in the second or third decade of life. Patients have constricted visual fields with macular sparing and show mildly reduced visual acuity with mild to high myopia that has material basis in compound heterozygous mutation in the CC2D2A gene on chromosome 4p15.
Identifier: DOID:0061105
Synonyms: RP93
Parent terms: is a autosomal recessive disease; is a retinitis pigmentosa
